Protein modification > glycosylation > N-linked glycosylation > dolichol-phosphate-glucose synthase (ALG5)
Dioscorea dumetorum, MapMan bin assignment (PLAZA 5.0)

Identifier: 18.1.1.3
Parent bin: Protein modification > glycosylation > N-linked glycosylation

Genes assigned to this bin (2):
- DDU743G0023
- DDU815G0008
